A KEGG organism pathway
Organism: Capnocytophaga haemolytica (Prokaryotes > Bacteria > Bacteroidota > Capnocytophaga)
Projected from a reference pathway through KEGG orthologs, so not all of it need apply to this organism.

Interactions and regulation (reference wiring, genes placed by orthology)
* Key: -> activation, -| inhibition, => induced expression, =| repressed expression, --- binding, -+- dissociation, ..> indirect effect, -/- lost interaction, ... state change.
* AXF12_03925 [moaD] --- AXF12_03920 [moeZR]
* AXF12_09510 [iscS] -> AXF12_03920 [moeZR]

Genes
* AXF12_09510: cysteine desulfurase [K04487; EC 2.8.1.7]
* AXF12_07245: tRNA(5-methylaminomethyl-2-thiouridylate)-methyltransferase [K00566; EC 2.8.1.13]
* AXF12_03990: cyclic pyranopterin phosphate synthase MoaA [K03639; EC 4.1.99.22]
* AXF12_03925: hypothetical protein [K03636]
* AXF12_03920: molybdenum cofactor biosynthesis protein [K21147; EC 2.7.7.80, 2.7.7.-, 2.8.1.11, 2.8.1.-]

This pathway is Sulfur relay system - Capnocytophaga haemolytica.
KEGG pathway chg04122
Class: Genetic Information Processing > Folding, sorting and degradation
